Toll-like receptor signaling pathway - Medicago truncatula (barrel medic)
KEGG pathway mtr04620
Organism: Medicago truncatula (barrel medic) (Eukaryotes > Plants > Eudicots > Pea family)
Genes are placed on KEGG's reference pathway by orthology. The organism may not use every step.
Class: Organismal Systems > Immune system

Specific families of pattern recognition receptors are responsible for detecting microbial pathogens and generating innate immune responses. Toll-like receptors (TLRs) are membrane-bound receptors identified as homologs of Toll in Drosophila. Mammalian TLRs are expressed on innate immune cells, such as macrophages and dendritic cells, and respond to the membrane components of Gram-positive or Gram-negative bacteria. Pathogen recognition by TLRs provokes rapid activation of innate immunity by inducing production of proinflammatory cytokines and upregulation of costimulatory molecules. TLR signaling pathways are separated into two groups: a MyD88-dependent pathway that leads to the production of proinflammatory cytokines with quick activation of NF-{kappa}B and MAPK, and a MyD88-independent pathway associated with the induction of IFN-beta and IFN-inducible genes, and maturation of dendritic cells with slow activation of NF-{kappa}B and MAPK.

## Interactions and regulation (reference wiring, genes placed by orthology)
11437265 [MAP2K1] phosphorylates 11416919 [ERK].

## Genes
11429997: putative BPI/LBP family protein At1g04970 [K05399]
11430477: putative BPI/LBP family protein At1g04970 [K05399]
11421840: rac-like GTP-binding protein RHO1 [K04392]
11436245: rac-like GTP-binding protein ARAC7 [K04392]
11438687: rac-like GTP-binding protein RHO1 [K04392]
11445417: rac-like GTP-binding protein RAC1 [K04392]
25487731: rac-like GTP-binding protein RAC2 [K04392]
25489548: rac-like GTP-binding protein ARAC8 [K04392]
25493052: rac-like GTP-binding protein RAC13 [K04392]
11406334: serine/threonine/tyrosine-protein kinase HT1 [K04427; EC 2.7.11.25]
11437265: mitogen-activated protein kinase kinase 6 [K04368; EC 2.7.12.2]
11416919: mitogen-activated protein kinase homolog NTF6 [K04371; EC 2.7.11.24]
